L-isoleucine biosynthesis in Polaromonas vacuolata

Class: Amino-acid biosynthesis. Proteins placed by automatic annotation (unreviewed entries).

Sub-pathway: 2-oxobutanoate from L-threonine
Step 1 of 1: threonine ammonia-lyase (EC 4.3.1.19). Genes: ilvA (HC248_02963, A0A6H2HCW0)
  L-threonine = 2-oxobutanoate + NH4(+) [RHEA:22108]

Sub-pathway: L-isoleucine from 2-oxobutanoate
Step 1 of 4: acetolactate synthase (EC 2.2.1.6). Genes: ilvH (HC248_02084, A0A6H2HAE7), ilvI_2 (HC248_02085, A0A6H2HB00)
  2 pyruvate + H(+) = (2S)-2-acetolactate + CO2 [RHEA:25249]
Step 2 of 4: ketol-acid reductoisomerase (NADP(+)) (EC 1.1.1.86); ketol-acid reductoisomerase [NAD(P)(+)] (EC 1.1.1.383). Genes: ilvC (HC248_02083, A0A6H2HA64)
  (2R)-2,3-dihydroxy-3-methylbutanoate + NADP(+) = (2S)-2-acetolactate + NADPH + H(+) [RHEA:22068]
  (2R,3R)-2,3-dihydroxy-3-methylpentanoate + NADP(+) = (S)-2-ethyl-2-hydroxy-3-oxobutanoate + NADPH + H(+) [RHEA:13493]
Step 3 of 4: dihydroxy-acid dehydratase (EC 4.2.1.9). Genes: ilvD (HC248_02425, A0A6H2HB58)
  (2R,3R)-2,3-dihydroxy-3-methylpentanoate = (S)-3-methyl-2-oxopentanoate + H2O [RHEA:27694]
  (2R)-2,3-dihydroxy-3-methylbutanoate = 3-methyl-2-oxobutanoate + H2O [RHEA:24809]
Step 4 of 4: branched-chain-amino-acid transaminase (EC 2.6.1.42). Genes: ilvE (HC248_00101, A0A6H2H4Q8)
  L-isoleucine + 2-oxoglutarate = (S)-3-methyl-2-oxopentanoate + L-glutamate [RHEA:24801]
  L-leucine + 2-oxoglutarate = 4-methyl-2-oxopentanoate + L-glutamate [RHEA:18321]
  L-valine + 2-oxoglutarate = 3-methyl-2-oxobutanoate + L-glutamate [RHEA:24813]
